MapMan bin: RNA processing > pre-mRNA splicing > U6-associated LSm accessory ribonucleoprotein complex > component LSm6
Species: Triticum turgidum
Database: MapMan bin assignment (PLAZA 5.0)
Identifier: 16.2.3.6
Parent bin: RNA processing > pre-mRNA splicing > U6-associated LSm accessory ribonucleoprotein complex

Genes assigned to this bin (2):
- TRITD2Av1G169880
- TRITD2Bv1G141280
